Pathway: Phenylalanine, tyrosine and tryptophan biosynthesis - Shewanella cyperi
KEGG pathway scyp00400
Organism: Shewanella cyperi (Prokaryotes > Bacteria > other Gammaproteobacteria > Shewanella)
The steps and any description are KEGG's general ones. This genome's genes are matched to them by orthology.
Class: Metabolism > Amino acid metabolism

[Shikimate pathway, phosphoenolpyruvate + erythrose-4P => chorismate (module M00022, complete in this genome)]
Step 1: Phosphoenolpyruvate + D-Erythrose 4-phosphate => 2-Dehydro-3-deoxy-D-arabino-heptonate 7-phosphate. Phosphoenolpyruvate + D-Erythrose 4-phosphate + H2O <=> 2-Dehydro-3-deoxy-D-arabino-heptonate 7-phosphate + Orthophosphate (R01826, EC 2.5.1.54). Catalysed by 3-deoxy-7-phosphoheptulonate synthase: aroG (JYB88_14650), JYB88_04050, JYB88_10165.
Step 2: 2-Dehydro-3-deoxy-D-arabino-heptonate 7-phosphate => 3-Dehydroquinate. 2-Dehydro-3-deoxy-D-arabino-heptonate 7-phosphate <=> 3-Dehydroquinate + Orthophosphate (R03083, EC 4.2.3.4). Catalysed by 3-dehydroquinate synthase: aroB (JYB88_17025).
Step 3: 3-Dehydroquinate <=> 3-Dehydroshikimate. 3-Dehydroquinate <=> 3-Dehydroshikimate + H2O (R03084, EC 4.2.1.10). Catalysed by 3-dehydroquinate dehydratase II: aroQ (JYB88_16190).
Step 4: 3-Dehydroshikimate <=> Shikimate. Shikimate + NADP+ <=> 3-Dehydroshikimate + NADPH + H+ (R02413, EC 1.1.1.25). Catalysed by shikimate dehydrogenase: aroE (JYB88_00180).
Step 5: Shikimate => Shikimate 3-phosphate. ATP + Shikimate <=> ADP + Shikimate 3-phosphate (R02412, EC 2.7.1.71). Catalysed by shikimate kinase: aroK (JYB88_17030).
Step 6: Shikimate 3-phosphate <=> 5-O-(1-Carboxyvinyl)-3-phosphoshikimate. Phosphoenolpyruvate + Shikimate 3-phosphate <=> Orthophosphate + 5-O-(1-Carboxyvinyl)-3-phosphoshikimate (R03460, EC 2.5.1.19). Catalysed by 3-phosphoshikimate 1-carboxyvinyltransferase: aroA (JYB88_09005).
Step 7: 5-O-(1-Carboxyvinyl)-3-phosphoshikimate => Chorismate. 5-O-(1-Carboxyvinyl)-3-phosphoshikimate <=> Chorismate + Orthophosphate (R01714, EC 4.2.3.5). Catalysed by chorismate synthase: aroC (JYB88_11165).

[Phenylalanine biosynthesis, chorismate => phenylpyruvate => phenylalanine (module M00024, complete in this genome)]
Step 1: Chorismate <=> Prephenate (R01715, EC 5.4.99.5). Catalysed by chorismate mutase / prephenate dehydratase: JYB88_04065; chorismate mutase / prephenate dehydrogenase: tyrA (JYB88_04055).
Step 2: Prephenate => Phenylpyruvate. Prephenate <=> Phenylpyruvate + H2O + CO2 (R01373, EC 4.2.1.51). Catalysed by chorismate mutase / prephenate dehydratase: JYB88_04065.
Step 3: Phenylpyruvate <=> L-Phenylalanine. L-Phenylalanine + 2-Oxoglutarate <=> Phenylpyruvate + L-Glutamate (R00694, EC 2.6.1.1, 2.6.1.57, 2.6.1.9). Catalysed by aspartate aminotransferase: JYB88_09010; histidinol-phosphate aminotransferase: JYB88_07855; aromatic-amino-acid transaminase: JYB88_08640.

[Tyrosine biosynthesis, chorismate => HPP => tyrosine (module M00025, complete in this genome)]
Step 1: Chorismate <=> Prephenate. Reaction R01715 (JYB88_04065, tyrA), as in step 1 of module M00024.
Step 2: Prephenate <=> 3-(4-Hydroxyphenyl)pyruvate. Prephenate + NAD+ <=> 3-(4-Hydroxyphenyl)pyruvate + CO2 + NADH + H+ (R01728, EC 1.3.1.12). Catalysed by chorismate mutase / prephenate dehydrogenase: tyrA.
Step 3: 3-(4-Hydroxyphenyl)pyruvate <=> L-Tyrosine. L-Tyrosine + 2-Oxoglutarate <=> 3-(4-Hydroxyphenyl)pyruvate + L-Glutamate (R00734, EC 2.6.1.1, 2.6.1.57, 2.6.1.9). Catalysed by aspartate aminotransferase: JYB88_09010; histidinol-phosphate aminotransferase: JYB88_07855; aromatic-amino-acid transaminase: JYB88_08640.

[Tryptophan biosynthesis, chorismate => tryptophan (module M00023, partly present)]
Step 1: Chorismate => Anthranilate. Chorismate + Ammonia <=> Anthranilate + Pyruvate + H2O (R00985, EC 4.1.3.27). Catalysed by anthranilate synthase component I: JYB88_11015; anthranilate synthase component II: JYB88_11020. Alternatively: Chorismate + L-Glutamine <=> Anthranilate + Pyruvate + L-Glutamate (R00986, EC 4.1.3.27). Catalysed by anthranilate synthase component I: JYB88_11015; anthranilate synthase component II: JYB88_11020.
Step 2: Anthranilate <=> N-(5-Phospho-D-ribosyl)anthranilate. N-(5-Phospho-D-ribosyl)anthranilate + Diphosphate <=> Anthranilate + 5-Phospho-alpha-D-ribose 1-diphosphate (R01073, EC 2.4.2.18). Catalysed by anthranilate phosphoribosyltransferase: trpD (JYB88_11025).
Step 3: N-(5-Phospho-D-ribosyl)anthranilate <=> 1-(2-Carboxyphenylamino)-1-deoxy-D-ribulose 5-phosphate (R03509, EC 5.3.1.24). Catalysed by indole-3-glycerol phosphate synthase / phosphoribosylanthranilate isomerase: trpCF (JYB88_11030).
Step 4: 1-(2-Carboxyphenylamino)-1-deoxy-D-ribulose 5-phosphate <=> Indoleglycerol phosphate. 1-(2-Carboxyphenylamino)-1-deoxy-D-ribulose 5-phosphate <=> Indoleglycerol phosphate + CO2 + H2O (R03508, EC 4.1.1.48). Catalysed by indole-3-glycerol phosphate synthase / phosphoribosylanthranilate isomerase: trpCF.
Step 5: Indoleglycerol phosphate <=> L-Tryptophan. L-Serine + Indoleglycerol phosphate <=> L-Tryptophan + D-Glyceraldehyde 3-phosphate + H2O (R02722, EC 4.2.1.20). Catalysed by tryptophan synthase alpha chain: trpA (JYB88_11040).

[Further reactions]
Prephenate => L-Arogenate. Oxaloacetate + L-Arogenate <=> L-Aspartate + Prephenate (R01731, EC 2.6.1.57). Catalysed by aromatic-amino-acid transaminase: JYB88_08640.
L-Arogenate => L-Phenylalanine. L-Arogenate <=> L-Phenylalanine + H2O + CO2 (R00691, EC 4.2.1.51). Catalysed by chorismate mutase / prephenate dehydratase: JYB88_04065.
Indoleglycerol phosphate <=> Indole. Indoleglycerol phosphate <=> Indole + D-Glyceraldehyde 3-phosphate (R02340, EC 4.2.1.20). Catalysed by tryptophan synthase alpha chain: trpA.
Indole => L-Tryptophan. L-Serine + Indole <=> L-Tryptophan + H2O (R00674, EC 4.2.1.20). Catalysed by tryptophan synthase alpha chain: trpA.
L-Phenylalanine => L-Tyrosine. Tetrahydrobiopterin + L-Phenylalanine + Oxygen <=> Dihydrobiopterin + L-Tyrosine + H2O (R01795, EC 1.14.16.1). Catalysed by phenylalanine-4-hydroxylase: JYB88_11535.

[Compounds on the reference map, across all species]
Phosphoenolpyruvate; L-Tryptophan; L-Phenylalanine; L-Tyrosine; Anthranilate; 5-Phospho-alpha-D-ribose 1-diphosphate; Phenylpyruvate; 3,4-Dihydroxybenzoate; Chorismate; Prephenate; D-Erythrose 4-phosphate; Quinate; D-Fructose 1,6-bisphosphate; L-Aspartate 4-semialdehyde; Indole; Shikimate; 3-Hydroxybenzoate; L-Arogenate; 3-Dehydroquinate; D-Fructose 1-phosphate; 3-(4-Hydroxyphenyl)pyruvate; 5-O-(1-Carboxyvinyl)-3-phosphoshikimate; 1-(2-Carboxyphenylamino)-1-deoxy-D-ribulose 5-phosphate; 3-Dehydroshikimate; Shikimate 3-phosphate; Indoleglycerol phosphate; N-(5-Phospho-D-ribosyl)anthranilate; 2-Dehydro-3-deoxy-D-arabino-heptonate 7-phosphate; 6-Deoxy-5-ketofructose 1-phosphate; 2-Amino-3,7-dideoxy-D-threo-hept-6-ulosonic acid; L-Homophenylalanine; 2-Oxo-4-phenylbutyric acid; 2-Benzylmalic acid; 3-Benzylmalic acid; (4R,5R)-4,5-Dihydroxycyclohexa-1(6),2-diene-1-carboxylate

[Modules complete in this genome]
Shikimate pathway, phosphoenolpyruvate + erythrose-4P => chorismate (M00022)
Phenylalanine biosynthesis, chorismate => phenylpyruvate => phenylalanine (M00024)
Tyrosine biosynthesis, chorismate => HPP => tyrosine (M00025)

[Related pathways]
Glycolysis / Gluconeogenesis; Pentose phosphate pathway; Ubiquinone and other terpenoid-quinone biosynthesis; Tyrosine metabolism; Phenylalanine metabolism; Benzoate degradation; Tryptophan metabolism; Carbon fixation by Calvin cycle; Folate biosynthesis
